# Mismatch repair - Alloalcanivorax xenomutans
KEGG pathway axe03430
Organism: Alloalcanivorax xenomutans (Prokaryotes > Bacteria > other Gammaproteobacteria > Alloalcanivorax)
The steps and any description are KEGG's general ones. This genome's genes are matched to them by orthology.
Class: Genetic Information Processing > Replication and repair

DNA mismatch repair (MMR) is a highly conserved biological pathway that plays a key role in maintaining genomic stability. MMR corrects DNA mismatches generated during DNA replication, thereby preventing mutations from becoming permanent in dividing cells. MMR also suppresses homologous recombination and was recently shown to play a role in DNA damage signaling. Defects in MMR are associated with genome-wide instability, predisposition to certain types of cancer including HNPCC, resistance to certain chemotherapeutic agents, and abnormalities in meiosis and sterility in mammalian systems. The Escherichia coli MMR pathway has been extensively studied and is well characterized. In E. coli, the mismatch-activated MutS-MutL-ATP complex licenses MutH to incise the nearest unmethylated GATC sequence. UvrD and an exonuclease generate a gap. This gap is filled by pol III and DNA ligase. The GATC sites are then methylated by Dam. Several human MMR proteins have been identified based on their homology to E. coli MMR proteins. These include human homologs of MutS and MutL. Although E. coli MutS and MutL proteins are homodimers, human MutS and MutL homologs are heterodimers. The role of hemimethylated dGATC sites as a signal for strand discrimination is not conserved from E. coli to human. Human MMR is presumed to be nick-directed in vivo, and is thought to discriminate daughter and template strands using a strand-specific nick.

[Genes]
* P40_14495: DNA mismatch repair protein MutS [K03555]
* mutL (P40_03625): DNA mismatch repair protein [K03572]
* uvrD (P40_21300): DNA-dependent helicase II [K03657; EC 5.6.2.4]
* xseA (P40_05750): exodeoxyribonuclease VII large subunit [K03601; EC 3.1.11.6]
* P40_04090: exodeoxyribonuclease VII small subunit [K03602; EC 3.1.11.6]
* P40_07030: ssDNA exonuclease RecJ [K07462; EC 3.1.-.-]
* P40_10260: single-stranded DNA-binding protein [K03111]
* P40_17355: single-stranded DNA-binding protein [K03111]
* P40_18075: single-stranded DNA-binding protein [K03111]
* P40_09230: DNA polymerase III subunit alpha [K02337; EC 2.7.7.7]
* P40_00010: DNA polymerase III subunit beta [K02338; EC 2.7.7.7]
* P40_13970: AAA family ATPase [K02343; EC 2.7.7.7]
* P40_05135: DNA polymerase III subunit delta [K02340; EC 2.7.7.7]
* P40_13165: DNA polymerase III subunit delta' [K02341; EC 2.7.7.7]
* P40_11365: DNA polymerase III subunit epsilon [K02342; EC 2.7.7.7]
* P40_04155: DNA polymerase III subunit epsilon [K02342; EC 2.7.7.7]
* P40_17715: DNA polymerase III subunit chi [K02339; EC 2.7.7.7]
* P40_08410: aromatic ring-opening dioxygenase LigA [K01972; EC 6.5.1.2]
* P40_17295: DNA methyltransferase [K06223; EC 2.1.1.72]
* P40_10330: DNA methyltransferase [K06223; EC 2.1.1.72]
